Alpha-ribazole biosynthesis in Pseudorhodoferax soli

Class: Nucleoside biosynthesis. Proteins placed by automatic annotation (unreviewed entries).

Sub-pathway: alpha-ribazole from 5,6-dimethylbenzimidazole
Step 1 of 2: nicotinate-nucleotide--dimethylbenzimidazole phosphoribosyltransferase (EC 2.4.2.21). Genes: cobT (DES41_11921, A0A368X891)
  5,6-dimethylbenzimidazole + nicotinate beta-D-ribonucleotide = alpha-ribazole 5'-phosphate + nicotinate + H(+) [RHEA:11196]
